Organism: Solibacillus silvestris StLB046, genome GCF_000271325.1 (Bacilli); 5 of 8 orthologous groups of one pathway present.

- Pgl, 6-phosphogluconolactonase (COG0363; EC 3.1.1.31): SSIL_RS03675 (WP_014822721.1, 243 aa)
- Rpe, Ribulose-5-phosphate 3-epimerase (COG0036; EC 5.1.3.1): SSIL_RS15775 (WP_008403342.1, 221 aa)
- RpiB, Ribose 5-phosphate isomerase B (COG0698; EC 5.3.1.6): SSIL_RS17500 (WP_008404461.1, 146 aa)
- TktA, Transketolase (COG0021; EC 2.2.1.1): SSIL_RS08300 (WP_014823392.1, 664 aa)
- TalB, Transaldolase (COG0176; EC 2.2.1.2): SSIL_RS17570 (WP_014824733.1, 216 aa)
Not found in this genome: Zwf (COG0364), Gnd (COG0362), RpiA (COG0120)

Pathway or system: Pentose phosphate pathway.
